# Sulfur relay system - Cotesia typhae
KEGG pathway ctyp04122
Organism: Cotesia typhae (Eukaryotes > Animals > Insects > Hymenoptera)
Derived from the reference map by orthology, which does not show that the pathway is active here.
Only part of this genome's gene assignments is listed here.
Class: Genetic Information Processing > Folding, sorting and degradation

Interactions and regulation (reference wiring, genes placed by orthology):
Ctu1 activates Ctu2.
Nfs1 activates Uba4.
Urm1 activates Uba4.
Mocs2b binds Uba4.

Genes:
Mocs2b (141531096): (RefSeq) molybdenum cofactor synthesis 2B [K03635; EC 2.8.1.12]
Nfs1 (141534155): (RefSeq) nfs1 cysteine desulfurase [K04487; EC 2.8.1.7]
Uba4 (141524751): (RefSeq) ubiquitin-like activating enzyme 4 [K11996; EC 2.7.7.80, 2.8.1.11]
Urm1 (141528681): ubiquitin related modifier 1 [K12161]
Ctu1 (141532012): cytoplasmic tRNA 2-thiolation protein 1 [K14168; EC 2.7.7.-]
Ctu2 (141537967): cytoplasmic tRNA 2-thiolation protein 2 [K14169]
